Organism: Secale cereale
Source: MapMan bin assignment (PLAZA 5.0)

Component (1):
GWHGASIY025766

Component (2):
GWHGASIY018354, GWHGASIY043887

MapMan bin: Cell cycle organisation > mitosis and meiosis > meiotic recombination > DNA strand exchange > HOP2-MND1 presynaptic filament stabilization complex
Identifier: 13.3.5.4.5
Parent bin: Cell cycle organisation > mitosis and meiosis > meiotic recombination > DNA strand exchange
Child terms with annotated genes: Cell cycle organisation > mitosis and meiosis > meiotic recombination > DNA strand exchange > HOP2-MND1 presynaptic filament stabilization complex > component MND1 (1); Cell cycle organisation > mitosis and meiosis > meiotic recombination > DNA strand exchange > HOP2-MND1 presynaptic filament stabilization complex > component HOP2 (2)
